Glutamate metabolism in Bacteroides fragilis ERR1204056
Subsystem of AGORA2 Bacteroides fragilis ERR1204056, a genome-scale metabolic model of Bacteroides fragilis ERR1204056, version 2.01. It holds 9 reactions and 11 genes.

- D-Glutamate <=> L-glutamate in the cytosol. glutamate racemase (EC 5.1.1.3), encoded by ERR1204056.contigs.RAST.CDS.4240. MetaNetX MNXR31606.
- ATP + L-glutamate + Ammonium => ADP + L-glutamine + H+ + phosphate in the cytosol. Glutamine Synthetase (EC 6.3.1.2), encoded by ERR1204056.contigs.RAST.CDS.2709 or ERR1204056.contigs.RAST.CDS.3475. Rhea 16172; KEGG R00253; MetaNetX MNXR100024.
- L-glutamine + H2O => L-glutamate + Ammonium in the cytosol. glutaminase (EC 1.4.1.13, 1.4.7.1, 3.5.1.2, 3.5.1.38, 4.3.3.6, 6.3.4.2, 6.3.5.2, 6.3.5.4, 6.3.5.5), encoded by ERR1204056.contigs.RAST.CDS.4192 or ERR1204056.contigs.RAST.CDS.2176. Rhea 15892; KEGG R00256; MetaNetX MNXR100030.
- L-glutamate + H+ => 4-Aminobutanoate + CO2 in the cytosol. Glutamate Decarboxylase (EC 4.1.1.15), encoded by ERR1204056.contigs.RAST.CDS.4191. Rhea 17788; KEGG R00261; MetaNetX MNXR95942.
- L-glutamate + H2O + NAD+ => 2-Oxoglutarate + H+ + NADH + Ammonium in the cytosol. glutamate dehydrogenase (NAD) (EC 1.4.1.4), encoded by ERR1204056.contigs.RAST.CDS.3838 or ERR1204056.contigs.RAST.CDS.3864. MetaNetX MNXR82979.
- L-glutamate + H2O + NADP+ <=> 2-Oxoglutarate + H+ + NADPH + Ammonium in the cytosol. glutamate dehydrogenase (NADP) (EC 1.4.1.4), encoded by ERR1204056.contigs.RAST.CDS.3838. MetaNetX MNXR82980.
- 2 L-glutamate + NADP+ <=> 2-Oxoglutarate + L-glutamine + H+ + NADPH in the cytosol. L-Glutamate:NADP+ oxidoreductase (transaminating) (EC 1.4.1.13), encoded by ERR1204056.contigs.RAST.CDS.2677 and unknown gene. MetaNetX MNXR31609.
- 1-Pyrroline-5-carboxylate + 2 H2O + NAD+ => L-glutamate + H+ + NADH in the cytosol. 1-pyrroline-5-carboxylate dehydrogenase (EC 1.5.1.12), encoded by ERR1204056.contigs.RAST.CDS.4018 or ERR1204056.contigs.RAST.CDS.4019. MetaNetX MNXR69619.
- L-Glutamate 5-semialdehyde + H2O + NAD+ => L-glutamate + 2 H+ + NADH in the cytosol. 1-pyrroline-5-carboxylate dehydrogenase (EC 1.5.1.12), encoded by ERR1204056.contigs.RAST.CDS.4019 or ERR1204056.contigs.RAST.CDS.4018. MetaNetX MNXR32297.

Genes: ERR1204056.contigs.RAST.CDS.2709, ERR1204056.contigs.RAST.CDS.3475, ERR1204056.contigs.RAST.CDS.4191, ERR1204056.contigs.RAST.CDS.3838, ERR1204056.contigs.RAST.CDS.3864, ERR1204056.contigs.RAST.CDS.4192, ERR1204056.contigs.RAST.CDS.2176, ERR1204056.contigs.RAST.CDS.2677, ERR1204056.contigs.RAST.CDS.4240, ERR1204056.contigs.RAST.CDS.4018, ERR1204056.contigs.RAST.CDS.4019